Metabolic network bigg_STM_v1_0 of Salmonella typhimurium (strain LT2 / SGSC1412 / ATCC 700720): one group of reactions.

- H+ exchange (EX_h_e): H(+) [extracellular region] <=> H(+) [model boundary]
- Galactitol exchange (EX_galt_e): galactitol [extracellular region] => galactitol [model boundary]
- D-Gluconate exchange (EX_glcn_e): D-gluconate [extracellular region] => D-gluconate [model boundary]
- L-Glutamine exchange (EX_gln__L_e): L-glutamine [extracellular region] => L-glutamine [model boundary]
- Glycerol 3-phosphate exchange (EX_glyc3p_e): sn-glycerol 3-phosphate [extracellular region] => sn-glycerol 3-phosphate [model boundary]
- D-Glyceraldehyde exchange (EX_glyald_e): D-glyceraldehyde [extracellular region] => D-glyceraldehyde [model boundary]
- Glycine betaine exchange (EX_glyb_e): glycine betaine [extracellular region] => glycine betaine [model boundary]
- Glycerol 2-phosphate exchange (EX_glyc2p_e): glycerol 2-phosphate [extracellular region] => glycerol 2-phosphate [model boundary]
- Glycerol exchange (EX_glyc_e): glycerol [extracellular region] => glycerol [model boundary]
- Glycine exchange (EX_gly_e): glycine [extracellular region] => glycine [model boundary]
- Oxidized glutathione exchange (EX_gthox_e): glutathione disulfide [extracellular region] => glutathione disulfide [model boundary]
- Reduced glutathione exchange (EX_gthrd_e): glutathione [extracellular region] => glutathione [model boundary]
- L-gulonate Exchange (EX_guln__L_e): L-gulonate [extracellular region] => L-gulonate [model boundary]
- Hydrogen sulfide exchange (EX_h2s_e): hydrogen sulfide [extracellular region] => hydrogen sulfide [model boundary]
- H2 exchange (EX_h2_e): H2 [extracellular region] => H2 [model boundary]
- 3-hydroxycinnamic acid exchange (EX_3hcinnm_e): (2E)-3-(3-hydroxyphenyl)prop-2-enoate [extracellular region] => (2E)-3-(3-hydroxyphenyl)prop-2-enoate [model boundary]
- Hg2+ exchange (EX_hg2_e): Hg(2+) [extracellular region] => Hg(2+) [model boundary]
- L-Histidine exchange (EX_his__L_e): L-histidine [extracellular region] => L-histidine [model boundary]
- L-Homoserine exchange (EX_hom__L_e): L-homoserine [extracellular region] => L-homoserine [model boundary]
- 3-(3-hydroxy-phenyl)propionate exchange (EX_3hpppn_e): 3-(3-hydroxyphenyl)propanoate [extracellular region] => 3-(3-hydroxyphenyl)propanoate [model boundary]
- Hexanoate (n-C6:0) exchange (EX_hxa_e): hexanoate [extracellular region] => hexanoate [model boundary]
- Isocitrate exchange (EX_icit_e): isocitrate(3-) [extracellular region] => isocitrate(3-) [model boundary]
- L-Isoleucine exchange (EX_ile__L_e): L-isoleucine [extracellular region] => L-isoleucine [model boundary]
- Isethionic acid exchange (EX_isetac_e): 2-hydroxyethane-1-sulfonate [extracellular region] => 2-hydroxyethane-1-sulfonate [model boundary]
- K+ exchange (EX_k_e): K(+) [extracellular region] <=> K(+) [model boundary]
- L-Lactate exchange (EX_lac__L_e): (S)-lactate [extracellular region] => (S)-lactate [model boundary]
- KDO(2)-lipid (A) exchange (EX_lipa_e): alpha-Kdo-(2->4)-alpha-Kdo-(2->6)-lipid A (E. coli) [extracellular region] => alpha-Kdo-(2->4)-alpha-Kdo-(2->6)-lipid A (E. coli) [model boundary]
- D-Malate exchange (EX_mal__D_e): (R)-malate [extracellular region] => (R)-malate [model boundary]
- D-Methionine exchange (EX_met__D_e): D-methionine [extracellular region] => D-methionine [model boundary]
- L-Methionine exchange (EX_met__L_e): L-methionine [extracellular region] => L-methionine [model boundary]
- Mg exchange (EX_mg2_e): Mg(2+) [extracellular region] <=> Mg(2+) [model boundary]
- Mn2+ exchange (EX_mn2_e): Mn(2+) [extracellular region] <=> Mn(2+) [model boundary]
- Molybdate exchange (EX_mobd_e): molybdate [extracellular region] <=> molybdate [model boundary]
- Methanesulfonate exchange (EX_mso3_e): methanesulfonate [extracellular region] => methanesulfonate [model boundary]
- Sodium exchange (EX_na1_e): Na(+) [extracellular region] <=> Na(+) [model boundary]
- Nicotinate exchange (EX_nac_e): nicotinate [extracellular region] => nicotinate [model boundary]
- Nitrite exchange (EX_no2_e): nitrite [extracellular region] => nitrite [model boundary]
- Ammonia exchange (EX_nh4_e): NH4(+) [extracellular region] <=> NH4(+) [model boundary]
- Ni2+ exchange (EX_ni2_e): Ni(2+) [extracellular region] => Ni(2+) [model boundary]
- NMN exchange (EX_nmn_e): beta-nicotinamide D-ribonucleotide [extracellular region] => beta-nicotinamide D-ribonucleotide [model boundary]
- Nitrate exchange (EX_no3_e): nitrate [extracellular region] => nitrate [model boundary]
- O2 exchange (EX_o2_e): O2 [extracellular region] <=> O2 [model boundary]
- Oxaloacetate exchange (EX_oaa_e): oxaloacetate [extracellular region] => oxaloacetate [model boundary]
- Undecaprenyl diphosphate galactose-rhamnose-mannose-abequose-acetyl Exchange (EX_udcpo5_e): Undecaprenyl diphosphate galactose-rhamnose-mannose-abequose-acetyl [extracellular region] => Undecaprenyl diphosphate galactose-rhamnose-mannose-abequose-acetyl [model boundary]
- Ornithine exchange (EX_orn_e): L-ornithine [extracellular region] => L-ornithine [model boundary]
- Orotate exchange (EX_orot_e): orotate [extracellular region] => orotate [model boundary]
- Phenylacetaldehyde exchange (EX_pacald_e): 2-phenylacetaldehyde [extracellular region] => 2-phenylacetaldehyde [model boundary]
- Phenethylamine exchange (EX_peamn_e): 2-phenylethylamine [extracellular region] => 2-phenylethylamine [model boundary]
- Phosphoenolpyruvate exchange (EX_pep_e): phosphoenolpyruvate [extracellular region] => phosphoenolpyruvate [model boundary]
- Protoheme exchange (EX_pheme_e): heme b [extracellular region] => heme b [model boundary]
- L-Phenylalanine exchange (EX_phe__L_e): L-phenylalanine [extracellular region] => L-phenylalanine [model boundary]
- (R)-Pantothenate exchange (EX_pnto__R_e): (R)-pantothenate [extracellular region] => (R)-pantothenate [model boundary]
- Propanal exchange (EX_ppal_e): propanal [extracellular region] => propanal [model boundary]
- Propionate exchange (EX_ppa_e): propanoate [extracellular region] => propanoate [model boundary]
- Phenylpropanoate exchange (EX_pppn_e): 3-phenylpropanoate [extracellular region] => 3-phenylpropanoate [model boundary]
- Phosphonate exchange (EX_ppt_e): phosphonate [extracellular region] => phosphonate [model boundary]
- Psicoselysine exchange (EX_psclys_e): N(6)-(D-psicosyl)-L-lysine [extracellular region] => N(6)-(D-psicosyl)-L-lysine [model boundary]
- Putrescine exchange (EX_ptrc_e): putrescine [extracellular region] => putrescine [model boundary]
- Pyridoxine exchange (EX_pydxn_e): pyridoxine [extracellular region] => pyridoxine [model boundary]
- Pyridoxal exchange (EX_pydx_e): pyridoxal [extracellular region] => pyridoxal [model boundary]
- Pyruvate exchange (EX_pyr_e): pyruvate [extracellular region] => pyruvate [model boundary]
- Residual atoms of reaction DMBZIDSYN exchange (EX_remnant1_e): Residual-atoms-of-reaction-DMBZIDSYN [extracellular region] => Residual-atoms-of-reaction-DMBZIDSYN [model boundary]
- D-Ribose exchange (EX_rib__D_e): D-ribose [extracellular region] => D-ribose [model boundary]
- Salmochelin-S2 Exchange (EX_salchs2_e): Salmochelin-S2 [extracellular region] => Salmochelin-S2 [model boundary]
- Salmochelin SX exchange (EX_salchsx_e): Salmochelin-SX [extracellular region] => Salmochelin-SX [model boundary]
- D-Sorbitol exchange (EX_sbt__D_e): D-sorbitol [extracellular region] => D-sorbitol [model boundary]
- L-Serine exchange (EX_ser__L_e): L-serine [extracellular region] => L-serine [model boundary]
- Shikimate exchange (EX_skm_e): shikimate [extracellular region] => shikimate [model boundary]
- Sulfur dioxide exchange (EX_so2_e): sulfur dioxide [extracellular region] => sulfur dioxide [model boundary]
- Sulfite exchange (EX_so3_e): sulfite [extracellular region] => sulfite [model boundary]
- Sulfate exchange (EX_so4_e): sulfate [extracellular region] <=> sulfate [model boundary]
- Spermidine exchange (EX_spmd_e): spermidine [extracellular region] => spermidine [model boundary]
- Succinate exchange (EX_succ_e): succinate [extracellular region] => succinate [model boundary]
- Sulfoacetate exchange (EX_sulfac_e): sulfoacetate [extracellular region] => sulfoacetate [model boundary]
- L-tartrate exchange (EX_tartr__L_e): (2R,3R)-tartrate [extracellular region] => (2R,3R)-tartrate [model boundary]
- Taurine exchange (EX_taur_e): taurine [extracellular region] => taurine [model boundary]
- Tricarballylate Exchange (EX_tcb_e): tricarballylate [extracellular region] => tricarballylate [model boundary]
- Thiocyanate exchange (EX_tcynt_e): thiocyanate [extracellular region] => thiocyanate [model boundary]
- Tetrathionate exchange (EX_tet_e): tetrathionate [extracellular region] => tetrathionate [model boundary]
- Thymidine exchange (EX_thymd_e): thymidine [extracellular region] => thymidine [model boundary]
- L-Threonine O-3-phosphate exchange (EX_thrp_e): O-phospho-L-threonine [extracellular region] => O-phospho-L-threonine [model boundary]
- L-Threonine exchange (EX_thr__L_e): L-threonine [extracellular region] => L-threonine [model boundary]
- Trimethylamine exchange (EX_tma_e): trimethylamine [extracellular region] => trimethylamine [model boundary]
- Thiosulfate exchange (EX_tsul_e): thiosulfate [extracellular region] => thiosulfate [model boundary]
- Trithionate Exchange (EX_tton_e): trithionate [extracellular region] => trithionate [model boundary]
- Tungstate exchange (EX_tungs_e): tungstate [extracellular region] <=> tungstate [model boundary]
- Tyramine exchange (EX_tym_e): tyramine [extracellular region] => tyramine [model boundary]
- L-Valine exchange (EX_val__L_e): L-valine [extracellular region] => L-valine [model boundary]
- Xanthine exchange (EX_xan_e): xanthine [extracellular region] => xanthine [model boundary]
- D-Xylose exchange (EX_xyl__D_e): D-xylose [extracellular region] => D-xylose [model boundary]
- Zinc exchange (EX_zn2_e): Zn(2+) [extracellular region] <=> Zn(2+) [model boundary]
- O antigen x20 core oligosaccharide lipid A exchange (EX_colipa20Oag_e): O-antigen-x20-core-oligosaccharide-lipid-A [extracellular region] => O-antigen-x20-core-oligosaccharide-lipid-A [model boundary]
- Sink needed to allow oxamate to leave system (DM_oxam_c): oxamate [cytoplasm] => oxamate [model boundary]
- (BIOMASS_EXT): biomass [cytoplasm] => biomass [model boundary]
- 4 hydroxy phenylacetic acid exhcnage (EX_4hoxpac_e): 4-hydroxyphenylacetate [extracellular region] => 4-hydroxyphenylacetate [model boundary]
- 2-Dehydro-3-deoxy-D-gluconate exchange (EX_2ddglcn_e): 2-dehydro-3-deoxy-D-gluconate [extracellular region] => 2-dehydro-3-deoxy-D-gluconate [model boundary]
- Sink needed to allow 5'-deoxyribose to leave system (DM_5drib_c): 5'-deoxyribose [cytoplasm] => 5'-deoxyribose [model boundary]
- Sink needed to allow 4-hydroxy-5-methyl-3(2H)-furanone to leave system (DM_hmfurn_c): 4-hydroxy-5-methyl-3-furanone [cytoplasm] => 4-hydroxy-5-methyl-3-furanone [model boundary]
- Silver exchange (EX_ag_e): Ag(+) [extracellular region] => Ag(+) [model boundary]
- Membrane LPS mixture Exchange (EX_colipaOA_e): Membrane LPS mixture [extracellular region] => Membrane LPS mixture [model boundary]
- Coprogen exchange (EX_cpgn_e): Coprogen [extracellular region] => Coprogen [model boundary]
- Coprogen unloaded (no Fe(III)) exchange (EX_cpgn_un_e): desferricoprogen [extracellular region] => desferricoprogen [model boundary]
- 2-3-dihydroxybenzoylserine trimer-Fe-III Exchange (EX_fe3dhbzs3_e): 2-3-dihydroxybenzoylserine trimer-Fe-III [extracellular region] => 2-3-dihydroxybenzoylserine trimer-Fe-III [model boundary]
- Ferric 2,3-dihydroxybenzoylserine exchange (EX_fe3dhbzs_e): Ferric 2,3-dihydroxybenzoylserine [extracellular region] => Ferric 2,3-dihydroxybenzoylserine [model boundary]
- Fe(III)hydroxamate exchange (EX_fe3hox_e): Fe(III)hydroxamate [extracellular region] => Fe(III)hydroxamate [model boundary]
- Fe(III)hydoxamate, unloaded exchange (EX_fe3hox_un_e): Fe(III)hydoxamate, unloaded [extracellular region] => Fe(III)hydoxamate, unloaded [model boundary]
- Ferrichrome minus Fe(III) exchange (EX_fecrm_un_e): deferrichrome [extracellular region] => deferrichrome [model boundary]
- Fe-enterobactin exchange (EX_feenter_e): Fe-enterobactin [extracellular region] => Fe-enterobactin [model boundary]
- Ferroxamine minus Fe(3) exchange (EX_feoxam_un_e): desferrioxamine B [extracellular region] => desferrioxamine B [model boundary]
- Ferrioxamine B exchange (EX_feroxB_e): Ferrioxamine-B [extracellular region] => Ferrioxamine-B [model boundary]
- Ferrioxamine G fe exchange (EX_feroxGfe_e): Ferrioxamine-G-fe [extracellular region] => Ferrioxamine-G-fe [model boundary]
- Hepta-acylated core oligosaccharide lipid A (E. coli) exchange (EX_hacolipa_e): hepta-acylated core oligosaccharide lipid A [extracellular region] => hepta-acylated core oligosaccharide lipid A [model boundary]
- Hepta-acylated KDO(2)-lipid (A) exchange (EX_halipa_e): Hepta-acylated KDO(2)-lipid (A) [extracellular region] => Hepta-acylated KDO(2)-lipid (A) [model boundary]
- Salmochelin-S2-Fe-III Exchange (EX_salchs2fe_e): Salmochelin-S2-Fe-III [extracellular region] => Salmochelin-S2-Fe-III [model boundary]
- Salmochelin S4 exchange (EX_salchs4_e): Salmochelin-S4 [extracellular region] => Salmochelin-S4 [model boundary]
- Salmochelin S4 Fe III exchange (EX_salchs4fe_e): Salmochelin-S4-Fe-III [extracellular region] => Salmochelin-S4-Fe-III [model boundary]
- D-Galacturonate exchange (EX_galur_e): aldehydo-D-galacturonate [extracellular region] => aldehydo-D-galacturonate [model boundary]
- Maltotetraose exchange (EX_maltttr_e): alpha-maltotetraose [extracellular region] => alpha-maltotetraose [model boundary]
- D-Glucuronate 1-phosphate exchange (EX_glcur1p_e): 1-phospho-alpha-D-glucuronate [extracellular region] => 1-phospho-alpha-D-glucuronate [model boundary]
- L-Glutamate exchange (EX_glu__L_e): L-glutamate [extracellular region] => L-glutamate [model boundary]
- (R)-Glycerate exchange (EX_glyc__R_e): (R)-glycerate [extracellular region] => (R)-glycerate [model boundary]
- Glycolate exchange (EX_glyclt_e): glycolate [extracellular region] => glycolate [model boundary]
- Indole exchange (EX_indole_e): indole [extracellular region] => indole [model boundary]
- 2(alpha-D-Mannosyl)-D-glycerate exchange (EX_manglyc_e): (2R)-2-O-(alpha-D-glucopyranosyl)-glycerate [extracellular region] => (2R)-2-O-(alpha-D-glucopyranosyl)-glycerate [model boundary]
- D-Mannose exchange (EX_man_e): D-mannose [extracellular region] => D-mannose [model boundary]
- L-Methionine S-oxide exchange (EX_metsox_S__L_e): L-methionine (S)-S-oxide [extracellular region] => L-methionine (S)-S-oxide [model boundary]
- S-Methyl-L-methionine exchange (EX_mmet_e): S-Methyl-L-methionine [extracellular region] => S-Methyl-L-methionine [model boundary]
- D-Mannitol exchange (EX_mnl_e): D-mannitol [extracellular region] => D-mannitol [model boundary]
- Nitrous oxide exchange (EX_n2o_e): nitrous oxide [extracellular region] => nitrous oxide [model boundary]
- Undecaprenyl diphosphate galactose-rhamnose-mannose-abequose Exchange (EX_udcpo4_e): Undecaprenyl diphosphate galactose-rhamnose-mannose-abequose [extracellular region] => Undecaprenyl diphosphate galactose-rhamnose-mannose-abequose [model boundary]
- Phosphate exchange (EX_pi_e): phosphate [extracellular region] <=> phosphate [model boundary]
- L-Prolinylglycine exchange (EX_progly_e): L-prolinylglycine [extracellular region] => L-prolinylglycine [model boundary]
- L-Proline exchange (EX_pro__L_e): L-proline [extracellular region] => L-proline [model boundary]
- L-Rhamnose exchange (EX_rmn_e): alpha-L-fucose [extracellular region] => alpha-L-fucose [model boundary]
- Sucrose exchange (EX_sucr_e): sucrose [extracellular region] => sucrose [model boundary]
- Trimethylamine N-oxide exchange (EX_tmao_e): trimethylamine N-oxide [extracellular region] => trimethylamine N-oxide [model boundary]
- Phosphotyrosine exchange (EX_tyrp_e): 4-O-phospho-L-tyrosine [extracellular region] => 4-O-phospho-L-tyrosine [model boundary]
- UDP-N-acetyl-D-galactosamine exchange (EX_udpacgal_e): UDP-N-acetyl-alpha-D-galactosamine [extracellular region] => UDP-N-acetyl-alpha-D-galactosamine [model boundary]
- UDPgalactose exchange (EX_udpgal_e): UDP-alpha-D-galactose [extracellular region] => UDP-alpha-D-galactose [model boundary]
- Urea exchange (EX_urea_e): urea [extracellular region] => urea [model boundary]
- Ferrichrome exchange (EX_fecrm_e): Ferrichrome [extracellular region] => Ferrichrome [model boundary]
- Enterochelin exchange (EX_enter_e): enterobactin [extracellular region] => enterobactin [model boundary]
- Thiamin exchange (EX_thm_e): thiamine [extracellular region] => thiamine [model boundary]
- D-fructose 6-phosphate exchange (EX_f6p_e): beta-D-fructose 6-phosphate [extracellular region] => beta-D-fructose 6-phosphate [model boundary]
- UDPglucose exchange (EX_udpg_e): UDP-alpha-D-glucose [extracellular region] => UDP-alpha-D-glucose [model boundary]
- 2',3'-Cyclic GMP exchange (EX_23cgmp_e): 2',3'-cyclophospho-GMP [extracellular region] => 2',3'-cyclophospho-GMP [model boundary]
- N-Acetylmuramate exchange (EX_acmum_e): N-acetyl-D-muramate [extracellular region] => N-acetyl-D-muramate [model boundary]
- 4-Amino-4-deoxy-L-arabinose modified core oligosaccharide lipid A exchange (EX_acolipa_e): 4-Amino-4-deoxy-L-arabinose modified core oligosaccharide lipid A [extracellular region] => 4-Amino-4-deoxy-L-arabinose modified core oligosaccharide lipid A [model boundary]
- D-Allose exchange (EX_all__D_e): D-allose [extracellular region] => D-allose [model boundary]
- Butanesulfonate exchange (EX_butso3_e): butane-1-sulfonate [extracellular region] => butane-1-sulfonate [model boundary]
- Chitobiose exchange (EX_chitob_e): Chitobiose [extracellular region] => Chitobiose [model boundary]
- Cold adapted KDO(2)-lipid (A) exchange (EX_lipa_cold_e): Cold adapted KDO(2)-lipid (A) [extracellular region] => Cold adapted KDO(2)-lipid (A) [model boundary]
- DGMP exchange (EX_dgmp_e): dGMP [extracellular region] => dGMP [model boundary]
- 1-deoxy-D-xylulose Exchange (EX_dxyl_e): 1-deoxy-D-xylulose [extracellular region] => 1-deoxy-D-xylulose [model boundary]
- (enterobacterial common antigen)x4 core oligosaccharide lipid A exchange (EX_eca4colipa_e): (enterobacterial common antigen)x4 core oligosaccharide lipid A [extracellular region] => (enterobacterial common antigen)x4 core oligosaccharide lipid A [model boundary]
- Phosphoethanolamine KDO(2)-lipid (A) exchange (EX_enlipa_e): Phosphoethanolamine KDO(2)-lipid (A) [extracellular region] => Phosphoethanolamine KDO(2)-lipid (A) [model boundary]
- Fumarate exchange (EX_fum_e): fumarate [extracellular region] => fumarate [model boundary]
- Sn-Glycero-3-phosphoethanolamine exchange (EX_g3pe_e): glycerophosphatidylethanolamine [extracellular region] => glycerophosphatidylethanolamine [model boundary]
- Glycerophosphoserine exchange (EX_g3ps_e): sn-glycero-3-phospho-L-serine [extracellular region] => sn-glycero-3-phospho-L-serine [model boundary]
- Deoxy D Ribose exchange (EX_drib_e): 2-deoxy-D-ribose [extracellular region] => 2-deoxy-D-ribose [model boundary]
- L-Fucose exchange (EX_fuc__L_e): alpha-L-fucose [extracellular region] => alpha-L-fucose [model boundary]
- D-Glucosamine 6-phosphate exchange (EX_gam6p_e): alpha-D-glucosamine 6-phosphate [extracellular region] => alpha-D-glucosamine 6-phosphate [model boundary]
- GDP exchange (EX_gdp_e): GDP [extracellular region] => GDP [model boundary]
- D-Glucuronate exchange (EX_glcur_e): D-glucuronate [extracellular region] => D-glucuronate [model boundary]
- GMP exchange (EX_gmp_e): GMP [extracellular region] => GMP [model boundary]
- Guanosine exchange (EX_gsn_e): guanosine [extracellular region] => guanosine [model boundary]
- GTP exchange (EX_gtp_e): GTP [extracellular region] => GTP [model boundary]
- IMP exchange (EX_imp_e): IMP [extracellular region] => IMP [model boundary]
- Myo-Inositol exchange (EX_inost_e): myo-inositol [extracellular region] => myo-inositol [model boundary]
- Inosine exchange (EX_ins_e): inosine [extracellular region] => inosine [model boundary]
- KDO(2)-lipid IV(A) exchange (EX_kdo2lipid4_e): alpha-Kdo-(2->4)-alpha-Kdo-(2->6)-lipid IVA (E. coli) [extracellular region] => alpha-Kdo-(2->4)-alpha-Kdo-(2->6)-lipid IVA (E. coli) [model boundary]
- Lactose exchange (EX_lcts_e): lactose [extracellular region] => lactose [model boundary]

Group: exchange with the medium (part 1 of 2)
